L-tyrosine biosynthesis in Staphylococcus intermedius NCTC 11048

Class: Amino-acid biosynthesis. Proteins placed by automatic annotation (unreviewed entries).

Sub-pathway: (4-hydroxyphenyl)pyruvate from prephenate (NAD(+) route)
Step 1 of 1: prephenate dehydrogenase (EC 1.3.1.12). Genes: tyrC (NCTC11048_01867, A0A380G8X8)
  prephenate + NAD(+) = 3-(4-hydroxyphenyl)pyruvate + CO2 + NADH [RHEA:13869]
